Organism: Hucho hucho. Proteins placed by automatic annotation (unreviewed entries).

Member: phosphoenolpyruvate carboxykinase (GTP) (EC 4.1.1.32). Genes: ENSHHUG00000010941.1 (A0A4W5KM73)
  oxaloacetate + GTP = phosphoenolpyruvate + GDP + CO2 [RHEA:10388]
  L-seryl-[protein] + GTP = O-phospho-L-seryl-[protein] + GDP + H(+) [RHEA:64020]
Member: fructose-bisphosphatase (EC 3.1.3.11). Genes: ENSHHUG00000004684.1 (A0A4W5JSE3), ENSHHUG00000012648.1 (A0A4W5KUJ4), ENSHHUG00000016847.1 (A0A4W5LLJ0), ENSHHUG00000022760.1 (A0A4W5MCK4), ENSHHUG00000026049.1 (A0A4W5MWL3)
  beta-D-fructose 1,6-bisphosphate + H2O = beta-D-fructose 6-phosphate + phosphate [RHEA:11064]
Member: glucose-6-phosphatase (EC 3.1.3.9). Genes: ENSHHUG00000022249.1 (A0A4W5MAC2), ENSHHUG00000031271.1 (A0A4W5NLV6), ENSHHUG00000041921.1 (A0A4W5Q5U1), ENSHHUG00000044185.1 (A0A4W5QH53), ENSHHUG00000044935.1 (A0A4W5QH80)
  D-glucose 6-phosphate + H2O = D-glucose + phosphate [RHEA:16689]
Member: triose-phosphate isomerase (EC 5.3.1.1); methylglyoxal synthase (EC 4.2.3.3). Genes: ENSHHUG00000005702.1 (A0A4W5JWP2), ENSHHUG00000012730.1 (A0A4W5L759), ENSHHUG00000015213.1 (A0A4W5LEK4), ENSHHUG00000033051.1 (A0A4W5NSS5), ENSHHUG00000037321.1 (A0A4W5PI65)
  D-glyceraldehyde 3-phosphate = dihydroxyacetone phosphate [RHEA:18585]
  dihydroxyacetone phosphate = methylglyoxal + phosphate [RHEA:17937]
Member: pyruvate carboxylase (EC 6.4.1.1). Genes: ENSHHUG00000025801.1 (A0A4W5MUI8), ENSHHUG00000042471.1 (A0A4W5Q5Q7)
  hydrogencarbonate + pyruvate + ATP = oxaloacetate + ADP + phosphate + H(+) [RHEA:20844]
Other members. Genes: ENSHHUG00000009014.1 (A0A4W5KW63), ENSHHUG00000022253.1 (A0A4W5MAC8), ENSHHUG00000029327.1 (A0A4W5NAN4)

Pathway: gluconeogenesis (carbohydrate biosynthesis) in Hucho hucho.
